Organism: Gemmata obscuriglobus. Proteins placed by automatic annotation (unreviewed entries).

Member: UDP-glucose 4-epimerase (EC 5.1.3.2). Genes: galE (C1280_18315, A0A2Z3HBG8)
  UDP-alpha-D-glucose = UDP-alpha-D-galactose [RHEA:22168]

Pathway: galactose metabolism (carbohydrate metabolism) in Gemmata obscuriglobus.
